Organism: Acholeplasma laidlawii PG-8A, genome GCF_000018785.1 (Mycoplasmota); 19 of 26 orthologous groups of one pathway present.

- AlaS, Alanyl-tRNA synthetase (COG0013; EC 6.1.1.7): ACL_RS04480 (WP_041634100.1, 854 aa)
- AsnS, Aspartyl/asparaginyl-tRNA synthetase (COG0017; EC 6.1.1.22): ACL_RS07060 (WP_012243349.1, 463 aa)
- ArgS, Arginyl-tRNA synthetase (COG0018; EC 6.1.1.19): ACL_RS02430 (WP_041633824.1, 556 aa)
- AspS, Aspartyl-tRNA synthetase (COG0173; EC 6.1.1.12): ACL_RS04070 (WP_012242768.1, 567 aa)
- CysS, Cysteinyl-tRNA synthetase (COG0215; EC 6.1.1.16): ACL_RS00710 (WP_012242100.1, 434 aa)
- GRS1, Glycyl-tRNA synthetase (COG0423; EC 6.1.1.14): ACL_RS04680 (WP_012242887.1, 456 aa)
- HisS, Histidyl-tRNA synthetase (COG0124; EC 6.1.1.21): ACL_RS04075 (WP_012242769.1, 420 aa)
- IleS, Isoleucyl-tRNA synthetase (COG0060; EC 6.1.1.5): ACL_RS03495 (WP_012242649.1, 896 aa)
- LeuS, Leucyl-tRNA synthetase (COG0495; EC 6.1.1.4): ACL_RS01190 (WP_012242199.1, 803 aa)
- LysU, Lysyl-tRNA synthetase (class II) (COG1190; EC 6.1.1.6): ACL_RS06865 (WP_012243310.1, 495 aa)
- MetG, Methionyl-tRNA synthetase (COG0143; EC 6.1.1.10): ACL_RS00655 (WP_041633719.1, 522 aa)
- PheS, Phenylalanyl-tRNA synthetase alpha subunit (COG0016; EC 6.1.1.20): ACL_RS01225 (WP_012242206.1, 337 aa)
- PheT, Phenylalanyl-tRNA synthetase beta subunit (COG0072; EC 6.1.1.20): ACL_RS01230 (WP_012242207.1, 784 aa)
- ProS, Prolyl-tRNA synthetase (COG0442; EC 6.1.1.15): ACL_RS01475 (WP_012242249.1, 474 aa)
- SerS, Seryl-tRNA synthetase (COG0172; EC 6.1.1.11): ACL_RS00050 (WP_012241983.1, 423 aa)
- TrpS, Tryptophanyl-tRNA synthetase (COG0180; EC 6.1.1.2): ACL_RS05850 (WP_210994370.1, 335 aa)
- TyrS, Tyrosyl-tRNA synthetase (COG0162; EC 6.1.1.1): ACL_RS05865 (WP_012243115.1, 410 aa)
- ThrS, Threonyl-tRNA synthetase (COG0441; EC 6.1.1.3): ACL_RS01770 (WP_012242307.1, 642 aa)
- ValS, Valyl-tRNA synthetase (COG0525; EC 6.1.1.9): ACL_RS02715 (WP_012242490.1, 859 aa)
Not found in this genome: GatA (COG0154), GatB (COG0064), GatC (COG0721), GlyS (COG0751), GlyQ (COG0752), LysS (COG1384), SepRS (COG2024)

Pathway or system: Aminoacyl-tRNA synthetases.
